A KEGG organism pathway
Organism: Klebsiella terrigena (Prokaryotes > Bacteria > Enterobacteria > Klebsiella)
Derived from the reference map by orthology, which does not show that the pathway is active here.

Reaction sequence 1 (genes listed for only part of it):
1. D-Glucose 1-phosphate => dTDP-glucose. dTTP + D-Glucose 1-phosphate <=> Diphosphate + dTDP-glucose (R02328, EC 2.7.7.24). Catalysed by glucose-1-phosphate thymidylyltransferase: rmlA2 (NCTC13098_02330).
2. dTDP-glucose => dTDP-4-oxo-6-deoxy-D-glucose. dTDP-glucose <=> dTDP-4-oxo-6-deoxy-D-glucose + H2O (R06513, EC 4.2.1.46). Catalysed by dTDP-glucose 4,6-dehydratase: rffG_1 (NCTC13098_02329).
3. dTDP-4-oxo-6-deoxy-D-glucose => dTDP-4-dehydro-beta-L-rhamnose. Reaction R06514. No gene is listed for this step.
4. dTDP-4-dehydro-beta-L-rhamnose => dTDP-L-rhamnose. dTDP-L-rhamnose + NADP+ <=> dTDP-4-dehydro-beta-L-rhamnose + NADPH + H+ (R02777, EC 1.1.1.133). Catalysed by dTDP-4-dehydrorhamnose reductase: rfbD_1 (NCTC13098_02332).

Name of this pathway: Polyketide sugar unit biosynthesis - Klebsiella terrigena
KEGG pathway rtg00523
Class: Metabolism > Metabolism of terpenoids and polyketides
